EMBL GEMs Cryptosporangium aurantiacum DSM 46144: Purine and Pyrimidine Biosynthesis
Organism: Cryptosporangium aurantiacum DSM 46144
25 reactions and 28 genes.
The model file names no subsystems; reactions are grouped by the subsystem or pathway that their identifiers have in BiGG, VMH, KEGG or MetaCyc, so a group may be only a fragment of its pathway.

1. Adenylosuccinate synthase (ADSS), EC 6.3.4.4
   L-Aspartate + GTP + IMP => N6-(1,2-Dicarboxyethyl)-AMP + GDP + 2 H+ + Phosphate  (cytosol)
   Genes: WP_073252285.1 or WP_073261170.1

2. Adenylsuccinate lyase (ADSL1r), EC 4.3.2.2
   N6-(1,2-Dicarboxyethyl)-AMP <=> AMP + Fumarate  (cytosol)
   Genes: WP_084741877.1

3. Adenylosuccinate lyase (ADSL2r), EC 4.3.2.2
   (S)-2-[5-Amino-1-(5-phospho-D-ribosyl)imidazole-4-carboxamido]succinate <=> 5-Amino-1-(5-Phospho-D-ribosyl)imidazole-4-carboxamide + Fumarate  (cytosol)
   Genes: WP_084741877.1

4. Phosphoribosylaminoimidazolecarboxamide formyltransferase (AICART), EC 2.1.2.3
   10-Formyltetrahydrofolate + 5-Amino-1-(5-Phospho-D-ribosyl)imidazole-4-carboxamide <=> 5-Formamido-1-(5-phospho-D-ribosyl)imidazole-4-carboxamide + 5,6,7,8-Tetrahydrofolate  (cytosol)
   Genes: WP_073262217.1

5. IMP cyclohydrolase (IMPC), EC 3.5.4.10
   H2O + IMP <=> 5-Formamido-1-(5-phospho-D-ribosyl)imidazole-4-carboxamide  (cytosol)
   Genes: WP_073262217.1

6. Phosphoribosylglycinamide formyltransferase (GARFT), EC 2.1.2.2
   10-Formyltetrahydrofolate + N1-(5-Phospho-D-ribosyl)glycinamide <=> N2-Formyl-N1-(5-phospho-D-ribosyl)glycinamide + H+ + 5,6,7,8-Tetrahydrofolate  (cytosol)
   Genes: WP_073262219.1

7. Phosphoribosylformylglycinamidine synthase (PRFGS), EC 6.3.5.3
   ATP + N2-Formyl-N1-(5-phospho-D-ribosyl)glycinamide + L-Glutamine + H2O => ADP + 2-(Formamido)-N1-(5-phospho-D-ribosyl)acetamidine + L-Glutamate + H+ + Phosphate  (cytosol)
   Genes: WP_073261453.1 and WP_073261455.1

8. Phosphoribosylaminoimidazole synthase (PRAIS), EC 6.3.3.1
   ATP + 2-(Formamido)-N1-(5-phospho-D-ribosyl)acetamidine => ADP + 5-amino-1-(5-phospho-D-ribosyl)imidazole + 2 H+ + Phosphate  (cytosol)
   Genes: WP_073261463.1

9. Phosphoribosylaminoimidazole carboxylase (AIRC2), EC 6.3.4.18
   5-amino-1-(5-phospho-D-ribosyl)imidazole + ATP + Bicarbonate => 5-phosphoribosyl-5-carboxyaminoimidazole + ADP + H+ + Phosphate  (cytosol)
   Genes: WP_073255795.1

10. Phosphoribosylaminoimidazole carboxylase (mutase rxn) (AIRC3), EC 5.4.99.18
   5-amino-1-(5-phospho-D-ribosyl)imidazole-4-carboxylate <=> 5-phosphoribosyl-5-carboxyaminoimidazole  (cytosol)
   Genes: WP_073255795.1

11. Aspartate carbamoyltransferase (ASPCT), EC 2.1.3.2
   L-Aspartate + Carbamoyl phosphate => N-Carbamoyl-L-aspartate + H+ + Phosphate  (cytosol)
   Genes: WP_084741903.1

12. Dihydroorotase (DHORTS), EC 3.5.2.3
   (S)-Dihydroorotate + H2O <=> N-Carbamoyl-L-aspartate + H+  (cytosol)
   Genes: WP_073261702.1

13. CTP synthase (glutamine) (CTPS2), EC 6.3.4.2
   ATP + L-Glutamine + H2O + UTP => ADP + CTP + L-Glutamate + 2 H+ + Phosphate  (cytosol)
   Genes: WP_073266124.1

14. Dihydoorotic acid dehydrogenase (quinone8) (DHORD2)
   (S)-Dihydroorotate + Ubiquinone-8 => Orotate + Ubiquinol-8  (cytosol)
   Genes: WP_073261694.1

15. Orotate phosphoribosyltransferase (ORPT), EC 2.4.2.10
   Orotidine 5'-phosphate + Diphosphate <=> Orotate + 5-Phospho-alpha-D-ribose 1-diphosphate  (cytosol)
   Genes: WP_073261143.1

16. Glutamine phosphoribosyldiphosphate amidotransferase (GLUPRT), EC 2.4.2.14
   L-Glutamine + H2O + 5-Phospho-alpha-D-ribose 1-diphosphate => L-Glutamate + Diphosphate + 5-Phospho-beta-D-ribosylamine  (cytosol)
   Genes: WP_073250821.1 or WP_073261462.1

17. Phosphoribosylglycinamide synthase (PRAGSr), EC 6.3.4.13
   ATP + Glycine + 5-Phospho-beta-D-ribosylamine <=> ADP + N1-(5-Phospho-D-ribosyl)glycinamide + H+ + Phosphate  (cytosol)
   Genes: WP_073261175.1

18. Dihydroorotic acid (menaquinone-8) (DHORD5)
   (S)-Dihydroorotate + Menaquinone 8 => Menaquinol 8 + Orotate  (cytosol)
   Genes: WP_073261694.1

19. Dihydoorotic acid dehydrogenase  irreversible (DHORDi), EC 1.3.99.11
   (S)-Dihydroorotate + O2 => Hydrogen peroxide + Orotate  (cytosol)
   Genes: WP_073261694.1

20. IMP dehydrogenase (IMPD), EC 1.1.1.205
   H2O + IMP + NAD+ => H+ + NADH + Xanthosine 5'-phosphate  (cytosol)
   Genes: WP_073250496.1 or WP_073261782.1 or (WP_073258996.1 and WP_073266324.1 and WP_084741499.1)

21. GMP synthase (GMPS), EC 6.3.5.2
   ATP + Ammonium + Xanthosine 5'-phosphate => AMP + GMP + 2 H+ + Diphosphate  (cytosol)
   Genes: WP_073260622.1 or WP_084741596.1

22. Guanylate kinase  GMPdATP (GK2), EC 2.7.4.8
   DATP + GMP <=> DADP + GDP  (cytosol)
   Genes: WP_073261688.1

23. GMP synthase (GMPS2), EC 6.3.5.2
   ATP + L-Glutamine + H2O + Xanthosine 5'-phosphate => AMP + L-Glutamate + GMP + 2 H+ + Diphosphate  (cytosol)
   Genes: WP_073258993.1 or WP_073260622.1 or WP_084741596.1

24. Orotidine-5'-phosphate decarboxylase (OMPDC), EC 4.1.1.23
   H+ + Orotidine 5'-phosphate => CO2 + UMP  (cytosol)
   Genes: WP_073261692.1

25. Phosphoribosylaminoimidazolesuccinocarboxamide synthase (PRASCSi), EC 6.3.2.6
   5-amino-1-(5-phospho-D-ribosyl)imidazole-4-carboxylate + L-Aspartate + ATP => (S)-2-[5-Amino-1-(5-phospho-D-ribosyl)imidazole-4-carboxamido]succinate + ADP + H+ + Phosphate  (cytosol)
   Genes: WP_073264265.1

Genes: WP_084741877.1, WP_073252285.1, WP_073261170.1, WP_073262217.1, WP_073255795.1, WP_084741903.1, WP_073266124.1, WP_073261694.1, WP_073261702.1, WP_073262219.1, WP_073261688.1, WP_073250821.1, WP_073261462.1, WP_073260622.1, WP_084741596.1, WP_073258993.1, WP_073250496.1, WP_073261782.1, WP_073258996.1, WP_073266324.1, WP_084741499.1, WP_073261692.1, WP_073261143.1, WP_073261175.1, WP_073261463.1, WP_073264265.1, WP_073261453.1, WP_073261455.1